Organism: Xenopus tropicalis

Receptors in cell-cell communication lists:
1. ptprd: listed by ConnectomeDB2025; inferred from the human pair; PMID 26321637
2. ptprf: listed by ConnectomeDB2025; inferred from the human pair; PMID 26321637
3. ptprs: listed by ConnectomeDB2025; inferred from the human pair; PMID 26321637

Ligand: lrfn4